A KEGG organism pathway
Organism: Cellulomonas wangsupingiae (Prokaryotes > Bacteria > Actinomycetota > Cellulomonas)
Genes are placed on KEGG's reference pathway by orthology. The organism may not use every step.

[Reaction sequence 1 (genes listed for only part of it)]
1) GTP => Formamidopyrimidine nucleoside triphosphate. GTP + H2O <=> Formamidopyrimidine nucleoside triphosphate (R00428, EC 3.5.4.16). Catalysed by GTP cyclohydrolase IA: folE (NP075_03190).
2) Formamidopyrimidine nucleoside triphosphate => 2,5-Diaminopyrimidine nucleoside triphosphate. Formamidopyrimidine nucleoside triphosphate + H2O <=> 2,5-Diaminopyrimidine nucleoside triphosphate + Formate (R05046, EC 3.5.4.16). Catalysed by GTP cyclohydrolase IA: folE.
3) 2,5-Diaminopyrimidine nucleoside triphosphate <=> 2,5-Diamino-6-(5'-triphosphoryl-3',4'-trihydroxy-2'-oxopentyl)-amino-4-oxopyrimidine (R05048, EC 3.5.4.16). Catalysed by GTP cyclohydrolase IA: folE.
4) 2,5-Diamino-6-(5'-triphosphoryl-3',4'-trihydroxy-2'-oxopentyl)-amino-4-oxopyrimidine => 7,8-Dihydroneopterin 3'-triphosphate. 7,8-Dihydroneopterin 3'-triphosphate + H2O <=> 2,5-Diamino-6-(5'-triphosphoryl-3',4'-trihydroxy-2'-oxopentyl)-amino-4-oxopyrimidine (R04639, EC 3.5.4.16). Catalysed by GTP cyclohydrolase IA: folE.
5) 7,8-Dihydroneopterin 3'-triphosphate => Dihydroneopterin phosphate. Reaction R04638. No gene is listed for this step.
6) Dihydroneopterin phosphate => 7,8-Dihydroneopterin. Reaction R04621. No gene is listed for this step.
* Alternative to steps 5-6: 7,8-Dihydroneopterin 3'-triphosphate => 7,8-Dihydroneopterin. 7,8-Dihydroneopterin 3'-triphosphate + 3 H2O <=> 7,8-Dihydroneopterin + 3 Orthophosphate (R04620, EC 3.1.3.1). Catalysed by alkaline phosphatase: NP075_11145.
7) 7,8-Dihydroneopterin => 6-(Hydroxymethyl)-7,8-dihydropterin. Reaction R03504. No gene is listed for this step.
8) 6-(Hydroxymethyl)-7,8-dihydropterin => 6-Hydroxymethyl-7,8-dihydropterin diphosphate. Reaction R03503. No gene is listed for this step.
9) From the product of step 7: 6-(Hydroxymethyl)-7,8-dihydropterin => Dihydropteroate. 6-(Hydroxymethyl)-7,8-dihydropterin + 4-Aminobenzoate <=> Dihydropteroate + H2O (R03066, EC 2.5.1.15). Catalysed by dihydropteroate synthase: folP (NP075_03195), folP (NP075_05115).
10) From the product of step 8: 6-Hydroxymethyl-7,8-dihydropterin diphosphate => Dihydropteroate. 6-Hydroxymethyl-7,8-dihydropterin diphosphate + 4-Aminobenzoate <=> Diphosphate + Dihydropteroate (R03067, EC 2.5.1.15). Catalysed by dihydropteroate synthase: folP.
11) Dihydropteroate => Dihydrofolate. ATP + Dihydropteroate + L-Glutamate <=> ADP + Orthophosphate + Dihydrofolate (R02237, EC 6.3.2.12, 6.3.2.17). Catalysed by dihydrofolate synthase / folylpolyglutamate synthase: NP075_07445.
12) Dihydrofolate <=> Tetrahydrofolate. Tetrahydrofolate + NAD+ <=> Dihydrofolate + NADH + H+ (R00936, EC 1.5.1.3). Catalysed by dihydrofolate reductase: NP075_07815. Alternatively: Tetrahydrofolate + NADP+ <=> Dihydrofolate + NADPH + H+ (R00939, EC 1.5.1.3). Catalysed by dihydrofolate reductase: NP075_07815.

[Reaction sequence 2 (genes listed for only part of it)]
1) GTP => (8S)-3',8-Cyclo-7,8-dihydroguanosine 5'-triphosphate. GTP + S-Adenosyl-L-methionine + Reduced acceptor <=> (8S)-3',8-Cyclo-7,8-dihydroguanosine 5'-triphosphate + 5'-Deoxyadenosine + L-Methionine + Acceptor (R09394, EC 4.1.99.22). Catalysed by GTP 3',8-cyclase: NP075_02275, moaA (NP075_09105).
2) (8S)-3',8-Cyclo-7,8-dihydroguanosine 5'-triphosphate => Precursor Z. (8S)-3',8-Cyclo-7,8-dihydroguanosine 5'-triphosphate + H2O <=> Precursor Z + Diphosphate (R11372, EC 4.6.1.17). Catalysed by cyclic pyranopterin monophosphate synthase: moaC (NP075_09115).
3) Precursor Z => Molybdopterin. Precursor Z + 2 Thiocarboxy-[sulfur-carrier protein] <=> Molybdopterin + 2 Sulfur-carrier protein (R09395, EC 2.8.1.12). Catalysed by molybdopterin synthase catalytic subunit: NP075_09095.
4) Molybdopterin => Adenylated molybdopterin. Reaction R09726. No gene is listed for this step.
5) Adenylated molybdopterin => Molybdoenzyme molybdenum cofactor. Adenylated molybdopterin + Molybdate <=> Molybdoenzyme molybdenum cofactor + AMP + H2O (R09735, EC 2.10.1.1). Catalysed by molybdopterin molybdotransferase: NP075_04335, NP075_09110.

[Further reactions]
* GTP => 2,5-Diamino-6-(5-phospho-D-ribosylamino)pyrimidin-4(3H)-one. GTP + 4 H2O <=> Formate + 2,5-Diamino-6-(5-phospho-D-ribosylamino)pyrimidin-4(3H)-one + 2 Orthophosphate (R00425, EC 3.5.4.25). Catalysed by GTP cyclohydrolase II: NP075_04135; 3,4-dihydroxy 2-butanone 4-phosphate synthase / GTP cyclohydrolase II: ribA (NP075_09710).
* Dihydrofolate <=> Folate. Dihydrofolate + NAD+ <=> Folate + NADH + H+ (R02235, EC 1.5.1.3). Catalysed by dihydrofolate reductase: NP075_07815.
* Folate => Tetrahydrofolate. Tetrahydrofolate + 2 NAD+ <=> Folate + 2 NADH + 2 H+ (R00937, EC 1.5.1.3). Catalysed by dihydrofolate reductase: NP075_07815.
* Tetrahydrofolate <=> THF-L-glutamate. ATP + Tetrahydrofolate + L-Glutamate <=> ADP + Orthophosphate + THF-L-glutamate (R00942, EC 6.3.2.17). Catalysed by dihydrofolate synthase / folylpolyglutamate synthase: NP075_07445.
* Folate => Tetrahydrofolate. Tetrahydrofolate + 2 NADP+ <=> Folate + 2 NADPH + 2 H+ (R00940, EC 1.5.1.3). Catalysed by dihydrofolate reductase: NP075_07815.
* Dihydrofolate <=> Folate. Dihydrofolate + NADP+ <=> Folate + NADPH + H+ (R02236, EC 1.5.1.3). Catalysed by dihydrofolate reductase: NP075_07815.
* 4a-Hydroxytetrahydrobiopterin => Dihydrobiopterin. 4a-Hydroxytetrahydrobiopterin <=> Dihydrobiopterin + H2O (R04734, EC 4.2.1.96). Catalysed by 4a-hydroxytetrahydrobiopterin dehydratase: NP075_01945, NP075_05015.
* 7,8-Dihydrobiopterin => Tetrahydrobiopterin. Tetrahydrobiopterin + NADP+ <=> 7,8-Dihydrobiopterin + NADPH + H+ (R11765, EC 1.5.1.3). Catalysed by dihydrofolate reductase: NP075_07815.
* Chorismate => 4-Amino-4-deoxychorismate. Chorismate + L-Glutamine <=> 4-Amino-4-deoxychorismate + L-Glutamate (R01716, EC 2.6.1.85). Catalysed by para-aminobenzoate synthetase component II: NP075_00125; para-aminobenzoate synthetase component I: NP075_09295.
* THF-polyglutamate <=> THF-polyglutamate. ATP + THF-polyglutamate(n) + L-Glutamate <=> ADP + Orthophosphate + THF-polyglutamate(n+1) (R04241, EC 6.3.2.17). Catalysed by dihydrofolate synthase / folylpolyglutamate synthase: NP075_07445.

The pathway described above: Folate biosynthesis - Cellulomonas wangsupingiae
KEGG pathway cwn00790
Class: Metabolism > Metabolism of cofactors and vitamins
